# Cell cycle > organelle machineries > organelle fission > mitochondrion and peroxisome division > NETWORK/ELM1 mitochondrial fission factor

Organism: Arabidopsis thaliana
Source: MapMan bin assignment (Mercator4 X4, Ensembl Plants 39)

Genes assigned to this bin (1):
- AT5G06180 (fission ELM1-like protein (DUF1022))

Identifier: 13.5.2.1.3
Parent bin: Cell cycle > organelle machineries > organelle fission > mitochondrion and peroxisome division
